Organism: Trichinella nativa. Proteins placed by automatic annotation (unreviewed entries).

Other members. Genes: pts (T02_6704, A0A0V1LA48)

Pathway: tetrahydrobiopterin biosynthesis (cofactor biosynthesis) in Trichinella nativa.
